Cytoskeleton organisation > microtubular network > microtubule Tubulin heterodimer formation > gamma-Tubulin Ring Complex (gamma-TuRC) > component GCP4
Erigeron canadensis, MapMan bin assignment (PLAZA 5.0)

Identifier: 20.1.2.1.4
Parent bin: Cytoskeleton organisation > microtubular network > microtubule Tubulin heterodimer formation > gamma-Tubulin Ring Complex (gamma-TuRC)

Genes assigned to this bin (2):
- ECA247G4025
- ECA236G1870
